# Protein biosynthesis > ribosome biogenesis > small ribosomal subunit (SSU) > SSU proteome > component RPS15a

Organism: Carica papaya
Source: MapMan bin assignment (PLAZA 5.0)

Genes assigned to this bin (3):
- Cpa.g.sc1.363
- Cpa.g.sc190.26
- Cpa.g.sc33.169

Identifier: 17.1.3.1.17
Parent bin: Protein biosynthesis > ribosome biogenesis > small ribosomal subunit (SSU) > SSU proteome
